# TRAES3BF027700010CFD_g targets

Organism: Triticum aestivum
Source: PlantRegMap

Genes with the motif in their promoter (613):
EPlTAEG00000000272 EPlTAEG00000000364 EPlTAEG00000000508 EPlTAEG00000000656 EPlTAEG00000000741 EPlTAEG00000000807 EPlTAEG00000000958 EPlTAEG00000001035 EPlTAEG00000001258 EPlTAEG00000001732 EPlTAEG00000001785 EPlTAEG00000001813 EPlTAEG00000002141 EPlTAEG00000002483 EPlTAEG00000002601 EPlTAEG00000003003 EPlTAEG00000003285 EPlTAEG00000003512 EPlTAEG00000003595 EPlTAEG00000003677 EPlTAEG00000003749 EPlTAEG00000003887 EPlTAEG00000004183 EPlTAEG00000004277 EPlTAEG00000004376
EPlTAEG00000004669 EPlTAEG00000004861 EPlTAEG00000005081 EPlTAEG00000005271 EPlTAEG00000005324 EPlTAEG00000005413 EPlTAEG00000006406 EPlTAEG00000006459 EPlTAEG00000006748 EPlTAEG00000006818 EPlTAEG00000006820 EPlTAEG00000006910 EPlTAEG00000006933 EPlTAEG00000007047 EPlTAEG00000007233 EPlTAEG00000007728 EPlTAEG00000008419 EPlTAEG00000008527 EPlTAEG00000008777 EPlTAEG00000008855 EPlTAEG00000009702 EPlTAEG00000009715 EPlTAEG00000010040 TRAES3BF003200030CFD_g TRAES3BF007300400CFD_g
TRAES3BF010800050CFD_g TRAES3BF012700040CFD_g TRAES3BF019000090CFD_g TRAES3BF020300080CFD_g TRAES3BF021600050CFD_g TRAES3BF021600110CFD_g TRAES3BF021800020CFD_g TRAES3BF021900020CFD_TG TRAES3BF031100080CFD_g TRAES3BF035000060CFD_g TRAES3BF035200090CFD_g TRAES3BF037800040CFD_g TRAES3BF038000040CFD_g TRAES3BF039300070CFD_g TRAES3BF039800010CFD_g TRAES3BF040300020CFD_g TRAES3BF043500010CFD_g TRAES3BF046400030CFD_g TRAES3BF048900160CFD_g TRAES3BF050900040CFD_g TRAES3BF050900060CFD_g TRAES3BF051200080CFD_g TRAES3BF053800040CFD_g TRAES3BF058500050CFD_g TRAES3BF059200050CFD_g
TRAES3BF060500360CFD_g TRAES3BF063600020CFD_g TRAES3BF071300080CFD_g TRAES3BF082500020CFD_g TRAES3BF082600040CFD_TG TRAES3BF089300200CFD_g TRAES3BF089700010CFD_g TRAES3BF090300010CFD_RG TRAES3BF090300020CFD_RG TRAES3BF090700010CFD_TG TRAES3BF092500050CFD_g TRAES3BF102700060CFD_g TRAES3BF104000060CFD_g TRAES3BF110300040CFD_g TRAES3BF112000010CFD_g TRAES3BF115600220CFD_g TRAES3BF116200130CFD_g TRAES3BF116200140CFD_g TRAES3BF116200210CFD_g TRAES3BF128200010CFD_g TRAES3BF151100020CFD_g TRAES3BF168400140CFD_g TRAES3BF175100080CFD_g TRAES3BF175400020CFD_g TRAES3BF186700010CFD_TG
TRAES3BF278000020CFD_g TRAES3BF279000010CFD_g Traes_1AL_00E379EFF Traes_1AL_0F16B1E3B1 Traes_1AL_1A1E3798D Traes_1AL_1DC9BD199 Traes_1AL_25853F7FF Traes_1AL_2D99C6927 Traes_1AL_4273DEC3A Traes_1AL_49393CDA7 Traes_1AL_52462CEAD Traes_1AL_53EE5E7E2 Traes_1AL_7C2C5EF89 Traes_1AL_99E2A853D Traes_1AL_CBB9E4CDC Traes_1AL_D963D0691 Traes_1AL_ECC306E9A Traes_1AL_EDCB371C6 Traes_1AL_FF1C5B0DA Traes_1AS_0085EE02B Traes_1AS_4DA31F550 Traes_1AS_60577DBAE Traes_1AS_89A8F1207 Traes_1AS_99CBEBE04 Traes_1BL_10F7957C1
Traes_1BL_1890A4983 Traes_1BL_2AE952A77 Traes_1BL_51774DCD7 Traes_1BL_5A84B4DA2 Traes_1BL_5CCE74E08 Traes_1BL_6E6FAE93F Traes_1BL_7EC414FDE Traes_1BL_804FC5C57 Traes_1BL_87F0C18AD1 Traes_1BL_9CB309216 Traes_1BL_A1DF11589 Traes_1BL_A9AC1340E Traes_1BL_B48F3D8F5 Traes_1BL_C40D1B0CC Traes_1BL_C5810FD69 Traes_1BL_D4A0D0191 Traes_1BL_F95A61F5B Traes_1BS_5482C0A74 Traes_1BS_60577DBAE Traes_1BS_7E32EEF76 Traes_1BS_8DC1AF7E9 Traes_1BS_C19ED77D4 Traes_1DL_2E85568A1 Traes_1DL_3322681D3 Traes_1DL_4ACF54D50
Traes_1DL_51B44016A Traes_1DL_5BCAB5AE5 Traes_1DL_60577DBAE Traes_1DL_A1B33D26C Traes_1DL_A6553EC96 Traes_1DL_A77D41F00 Traes_1DL_B2358B810 Traes_1DL_E9DF3880A Traes_1DS_04B787525 Traes_1DS_07CA2F6AE Traes_1DS_27349324C Traes_1DS_5958DB746 Traes_1DS_67B7153A8 Traes_1DS_830C4AC55 Traes_1DS_947F6918F Traes_1DS_A5C76A64A Traes_1DS_BC562BD53 Traes_1DS_E21950AD6 Traes_2AL_033E515A5 Traes_2AL_074F05306 Traes_2AL_0D7CE2FEC Traes_2AL_509C837CD Traes_2AL_5871E2F85 Traes_2AL_60577DBAE Traes_2AL_65B19CC73
Traes_2AL_761C1E7A3 Traes_2AL_825939E8F Traes_2AL_902C00B08 Traes_2AL_A6C25F741 Traes_2AL_CAB4AB25B Traes_2AL_DA750018D Traes_2AL_DD01B8330 Traes_2AS_0F1E87E4E Traes_2AS_1FA413046 Traes_2AS_292D0991C Traes_2AS_486779555 Traes_2AS_5AC5CDB7D Traes_2AS_60577DBAE Traes_2AS_6D909D472 Traes_2AS_920959285 Traes_2AS_976A62F83 Traes_2AS_A3585CDCE Traes_2AS_C0D44124A Traes_2AS_F00468BB1 Traes_2AS_F917A80E7 Traes_2BL_0D98105B3 Traes_2BL_35C587D07 Traes_2BL_3C24458BC Traes_2BL_4E751AE2D Traes_2BL_52480A403
Traes_2BL_55D540224 Traes_2BL_5877DD83D Traes_2BL_5AE0316A8 Traes_2BL_5FC6CBB43 Traes_2BL_60577DBAE Traes_2BL_60577DBAE1 Traes_2BL_64666F2FF Traes_2BL_9A2BFD5E3 Traes_2BL_B09204E54 Traes_2BL_B2CD8F3C5 Traes_2BL_BADBF7186 Traes_2BL_C3040D730 Traes_2BL_D10142FD1 Traes_2BL_DB92E8FE6 Traes_2BL_DC415C138 Traes_2BL_DDCBD9F84 Traes_2BL_E54974B70 Traes_2BL_E97474D26 Traes_2BL_F4E4B3D8E Traes_2BL_FF8F3BFA3 Traes_2BL_FF8F3BFA31 Traes_2BL_FF8F3BFA32 Traes_2BL_FF8F3BFA33 Traes_2BL_FF8F3BFA34 Traes_2BS_229EBC317
Traes_2BS_3B65D4EE0 Traes_2BS_4138269E5 Traes_2BS_5A527377B Traes_2BS_5C472E00D Traes_2BS_60577DBAE Traes_2BS_609306F04 Traes_2BS_900CEA95A Traes_2BS_916295049 Traes_2BS_A9EEC65CD Traes_2BS_C94BD2E9F Traes_2BS_CBBB9BB751 Traes_2BS_DF76265A0 Traes_2BS_EA4D55C79 Traes_2DL_35429E9A8 Traes_2DL_3917F39DB Traes_2DL_39CFFAD70 Traes_2DL_49BEA85D6 Traes_2DL_4B64DA504 Traes_2DL_568082CD4 Traes_2DL_75B22B3B6 Traes_2DL_75CB85812 Traes_2DL_795E9A00B Traes_2DL_869D9AD06 Traes_2DL_8D50E1FCD Traes_2DL_917B6C65C
Traes_2DL_ADFB1BA88 Traes_2DL_BA6758162 Traes_2DL_DE2C47ADB Traes_2DL_F1D418B10 Traes_2DS_03EDE3DBC Traes_2DS_1833BCFE3 Traes_2DS_361FA5A12 Traes_2DS_3D954C125 Traes_2DS_4A864BFA4 Traes_2DS_4B102E718 Traes_2DS_6603569C1 Traes_2DS_8B6DB2397 Traes_2DS_A426AB6D8 Traes_2DS_B5B2EC8AC Traes_2DS_C98E30E91 Traes_2DS_E0C156263 Traes_2DS_EDBF2EF6D Traes_3AL_044AD40A4 Traes_3AL_0F5702460 Traes_3AL_1CC863746 Traes_3AL_1D331EDAB Traes_3AL_644FFC911 Traes_3AL_6865E48B5 Traes_3AL_693D137CA Traes_3AL_763988812
Traes_3AL_86662F669 Traes_3AL_ACB2EF483 Traes_3AL_ACB2EF4831 Traes_3AL_ACB2EF4832 Traes_3AL_B1E0D9F61 Traes_3AL_C5C96696A Traes_3AL_C6845E12E Traes_3AL_CF4245036 Traes_3AL_D39128E7C Traes_3AL_F7D4CB2D6 Traes_3AL_FD03F6724 Traes_3AL_FD03F67241 Traes_3AS_007019331 Traes_3AS_369BA30C6 Traes_3AS_3B1466678 Traes_3AS_5805562D4 Traes_3AS_751018A7B Traes_3AS_7AAD094C2 Traes_3AS_9D83DD68F Traes_3AS_BF0A360A1 Traes_3AS_C73BA8338 Traes_3AS_CBB5F7EB6 Traes_3B_2DF1A6E5B Traes_3B_49A4F92C7 Traes_3B_60577DBAE
Traes_3B_60577DBAE1 Traes_3B_AACA397F7 Traes_3B_BDF4FBBCE Traes_3DL_2BC90B880 Traes_3DL_39993ABEB Traes_3DL_48D6E9591 Traes_3DL_54CC236B7 Traes_3DL_5625A45DD Traes_3DL_5C69A4FBD Traes_3DL_60577DBAE Traes_3DL_7997DB962 Traes_3DL_7FD792470 Traes_3DL_AC58F7697 Traes_3DL_B169475E8 Traes_3DL_C15892FAF Traes_3DL_D98A1BBBC Traes_3DL_EAE67F3E4 Traes_3DL_F3FA5015B Traes_3DS_4651321BC Traes_3DS_582E6EA84 Traes_3DS_A7557D253 Traes_3DS_A92E0DC78 Traes_3DS_BF91A3DBA Traes_3DS_DE6997A0D Traes_3DS_F1BF4BD84
Traes_4AL_0174250EB Traes_4AL_028BD4D07 Traes_4AL_0F1F293DE Traes_4AL_17CAE3587 Traes_4AL_47A50BE2E Traes_4AL_4AA1E32A0 Traes_4AL_5AB6E98C71 Traes_4AL_5AC0AF8D3 Traes_4AL_60577DBAE Traes_4AL_C279423A1 Traes_4AL_CE33BE76B Traes_4AL_F19EC50DE Traes_4AL_FC5D66106 Traes_4AS_16C0B4A9F Traes_4AS_3CF217174 Traes_4AS_4BD36D21D Traes_4AS_AC5855001 Traes_4AS_BD5824F0C Traes_4AS_D759ED55D Traes_4BL_1A6408F51 Traes_4BL_1AEF3DFE6 Traes_4BL_60577DBAE Traes_4BL_65EF527FF Traes_4BL_6C5D14122 Traes_4BL_702B5B838
Traes_4BL_75E9A2812 Traes_4BL_9254C78FD Traes_4BL_C62EB55A7 Traes_4BL_E7D810D57 Traes_4BL_EE5A99258 Traes_4BL_FA79243B1 Traes_4BS_0272D4F2B Traes_4BS_1DACC49DE Traes_4BS_330D73745 Traes_4BS_3C86E1332 Traes_4BS_60577DBAE Traes_4BS_7581BABEA Traes_4BS_85552E6ED Traes_4BS_9CD2C737F Traes_4BS_A2EE12A55 Traes_4BS_B36D53E8B Traes_4BS_F7289D644 Traes_4DL_06F8A6090 Traes_4DL_1B0F4214D Traes_4DL_2F3B21C03 Traes_4DL_42D31039B Traes_4DL_5C0B9E7D7 Traes_4DL_7D2339A51 Traes_4DL_7E428888F Traes_4DL_87FED067A
Traes_4DL_9296F85FD Traes_4DL_9EA08792F Traes_4DL_C6FD904F8 Traes_4DL_D8F7C4555 Traes_4DL_E1D5796D0 Traes_4DS_1B95EBB6E Traes_4DS_293097A62 Traes_4DS_60577DBAE Traes_4DS_A122BE00B Traes_4DS_B9C8FA99D Traes_4DS_D5E1280B8 Traes_4DS_EFE29ADBA Traes_5AL_0C4598F51 Traes_5AL_1C77D8859 Traes_5AL_257CDFAFA Traes_5AL_31B0A489E Traes_5AL_60577DBAE Traes_5AL_6401EFD6F Traes_5AL_9FB984A20 Traes_5AL_A751CA7E5 Traes_5AL_BF8DB0900 Traes_5AL_C9F50B122 Traes_5AL_D8F0B5A60 Traes_5AL_DED32241A Traes_5AL_E32D685B5
Traes_5AL_F1F4F4AFC Traes_5AL_F212D729D Traes_5AL_F55E09494 Traes_5AL_FA343C79C Traes_5AS_38E6DCB93 Traes_5AS_51DBC1F49 Traes_5AS_60577DBAE Traes_5AS_B96A3D934 Traes_5AS_DABEEA6DF Traes_5BL_00D162E9D Traes_5BL_028D02DF6 Traes_5BL_127F05F26 Traes_5BL_194BD8F31 Traes_5BL_1A0C6449C Traes_5BL_1B837AF65 Traes_5BL_3122D312C Traes_5BL_347F79226 Traes_5BL_39C32E6B5 Traes_5BL_3CAE7F318 Traes_5BL_3EE5F9A81 Traes_5BL_467351FB8 Traes_5BL_4BED1CA17 Traes_5BL_51E443701 Traes_5BL_54B0E7503 Traes_5BL_566F8DB161
Traes_5BL_654EC9CB5 Traes_5BL_8B50EC68A Traes_5BL_9BFCEB460 Traes_5BL_AF594CF74 Traes_5BL_C8C5D033F Traes_5BL_CCFB68EEE Traes_5BL_D5AFA9E6C Traes_5BL_EED36D3B9 Traes_5BL_EF91FB16E Traes_5BL_F08C5D7AE Traes_5BL_F1B805D4A Traes_5BL_F99A37E7D Traes_5BS_1BB5695D4 Traes_5BS_34954C9CE Traes_5BS_3AD3F0CAE Traes_5BS_3CAE7F318 Traes_5BS_498B19FB1 Traes_5BS_5799416CB Traes_5BS_DD9A575D2 Traes_5BS_FA51386D7 Traes_5DL_06BF9D1C5 Traes_5DL_17F871CEA Traes_5DL_2D747BFCE Traes_5DL_3FF985F30 Traes_5DL_60577DBAE
Traes_5DL_754BA80D0 Traes_5DL_7738A243C Traes_5DL_7CD1EEC41 Traes_5DL_814CDD4A1 Traes_5DL_8BEEA07F8 Traes_5DL_9E5BB7EA5 Traes_5DL_ADFFAE33D Traes_5DL_B410E2EBA Traes_5DL_B410E2EBA1 Traes_5DL_E4C1E8565 Traes_5DL_E6747E9E5 Traes_5DL_EE5C46106 Traes_5DL_F2D529B52 Traes_5DS_0F4014DA2 Traes_5DS_1EE4613C4 Traes_5DS_46669CB35 Traes_5DS_4875C7B73 Traes_5DS_4F7973584 Traes_5DS_60577DBAE Traes_5DS_ED9BAD754 Traes_6AL_2E3805C981 Traes_6AL_433F702C4 Traes_6AL_60577DBAE Traes_6AL_6099A61F0 Traes_6AL_6C41FBE28
Traes_6AL_6CACE27B8 Traes_6AS_288F6367B Traes_6AS_2CDA8FF82 Traes_6AS_35FD7236D Traes_6AS_3740E9FE8 Traes_6AS_49369258C Traes_6AS_60577DBAE Traes_6AS_7C8FCB02B Traes_6AS_992ED2B28 Traes_6AS_AC007BC47 Traes_6AS_B86F742A9 Traes_6AS_E159E095A Traes_6AS_F46AAF083 Traes_6AS_FA6D4F84B Traes_6AS_FD6AE4DD4 Traes_6BL_1392D6149 Traes_6BL_18A3A5561 Traes_6BL_3C04C3D2F Traes_6BL_585BEC5D5 Traes_6BL_60577DBAE Traes_6BL_72B902318 Traes_6BL_75F8658A4 Traes_6BL_853AB9040 Traes_6BL_A5614E593 Traes_6BL_EC08F619D
Traes_6BL_F1F732340 Traes_6BS_165C5AFD9 Traes_6BS_25CE20434 Traes_6BS_46641470F Traes_6BS_5497A3937 Traes_6BS_60577DBAE Traes_6BS_A3926FE2E Traes_6BS_B25CB3CE0 Traes_6BS_FCB4518DB Traes_6DL_00DC8C848 Traes_6DL_0B24CBA77 Traes_6DL_15669DE7B Traes_6DL_4BEFF0A7F Traes_6DL_6B6883C04 Traes_6DL_7B037C9311 Traes_6DL_7FE53EC74 Traes_6DL_83C8565ED Traes_6DL_AA63BDA803 Traes_6DL_B28B5501C Traes_6DL_CAEE80DA0 Traes_6DL_F52383D12 Traes_6DS_2D5442E04 Traes_6DS_573CAD5E0 Traes_6DS_60577DBAE Traes_6DS_78871A7EA
Traes_6DS_7D38AA160 Traes_6DS_F8829CE69 Traes_7AL_184E87B6C Traes_7AL_419B8BD2B Traes_7AL_599DFDF37 Traes_7AL_60577DBAE Traes_7AL_7C2989119 Traes_7AL_8FFE599C0 Traes_7AL_A435769E4 Traes_7AL_A48499922 Traes_7AL_B88F6A3D3 Traes_7AL_D307F18A6 Traes_7AS_14DE5D999 Traes_7AS_1EFD2841D Traes_7AS_36291AEDD Traes_7AS_606ACFE0C Traes_7AS_798CCB56A Traes_7AS_7D66EF3D3 Traes_7AS_7D66EF3D31 Traes_7AS_899D93ED7 Traes_7AS_917863FD1 Traes_7AS_9F56E0BB1 Traes_7AS_CD71E1810 Traes_7AS_D6415CA11 Traes_7AS_DCE7819D8
Traes_7AS_E1C013ADE Traes_7AS_EA9D6B6A6 Traes_7AS_EB7602A4A Traes_7BL_128D5054D Traes_7BL_4F9263744 Traes_7BL_50143FC15 Traes_7BL_52E2D8300 Traes_7BL_60577DBAE Traes_7BL_7B867F856 Traes_7BL_8AB5A3F33 Traes_7BL_B2D9AA189 Traes_7BL_C02327782 Traes_7BL_D21E31CF4 Traes_7BS_0F66A906F Traes_7BS_28CCE56BC Traes_7BS_33551B7D8 Traes_7BS_46E1123CE Traes_7BS_4903EFFE0 Traes_7BS_549C73FD4 Traes_7BS_60577DBAE Traes_7BS_7222935B8 Traes_7BS_93B4C5A20 Traes_7BS_9A52F6FA3 Traes_7BS_A8D78D643 Traes_7BS_AF44F1D7D
Traes_7BS_AFA3E4C97 Traes_7BS_B7920BA19 Traes_7BS_BFF92035E Traes_7BS_C1672B40D Traes_7BS_E5F5E93B3 Traes_7DL_05D8EE60F Traes_7DL_18EAF0CD4 Traes_7DL_36AFDDC1E Traes_7DL_4AE7B284F Traes_7DL_55AC0BE09 Traes_7DL_60577DBAE Traes_7DL_909EA97B3 Traes_7DL_BD9F3F3CD Traes_7DL_BEDBC6302 Traes_7DL_C0E245B1B Traes_7DL_CC2CD0C73 Traes_7DL_DBBA5FD6C Traes_7DL_E6C167469 Traes_7DL_EC4D21228 Traes_7DS_0592095C8 Traes_7DS_07E6F5FD6 Traes_7DS_1810421E9 Traes_7DS_36C49866A Traes_7DS_3E371DD9A Traes_7DS_45FF52B59
Traes_7DS_479D8CB9E Traes_7DS_4D232A410 Traes_7DS_5B70DA747 Traes_7DS_60577DBAE Traes_7DS_7E6A8A75F Traes_7DS_927865EC2 Traes_7DS_9330C9BFD Traes_7DS_A558EA678 Traes_7DS_BEA5C7404 Traes_7DS_CB5F58F92 Traes_7DS_CFC07E512 Traes_7DS_EE02F0FA0 Traes_7DS_FA7EF4468
